Oribacterium_sp._NK2B42_[OrispNK2B42_FD]-draft (thh32/MiMiC2): (R)- and (S)-3-hydroxybutanoate biosynthesis (engineered)
Organism: Oribacterium sp. NK2B42
21 reactions and 3 genes.

1. Acetyl-CoA:acetyl-CoA C-acetyltransferase, EC 2.3.1.16, 2.3.1.9
   2 Acetyl-CoA <=> CoA + Acetoacetyl-CoA  (cytosol)
   Genes: scaffold00035_1655_498

2. (S)-3-Hydroxybutanoyl-CoA:NAD+ oxidoreductase, EC 1.1.1.35
   NAD + (S)-3-Hydroxybutyryl-CoA <=> H+ + NADH + Acetoacetyl-CoA  (cytosol)
   Genes: scaffold00002_26389_27306

3. butanoyl-CoA:acetyl-CoA C-butanoyltransferase, EC 2.3.1.16
   Acetyl-CoA + Butyryl-CoA <=> CoA + 3-Oxohexanoyl-CoA  (cytosol)
   Genes: scaffold00035_1655_498

4. (S)-Hydroxyhexanoyl-CoA:NAD+ oxidoreductase, EC 1.1.1.35
   NAD + (S)-Hydroxyhexanoyl-CoA <=> H+ + NADH + 3-Oxohexanoyl-CoA  (cytosol)
   Genes: scaffold00002_26389_27306

5. (S)-3-Hydroxyhexadecanoyl-CoA:NAD+ oxidoreductase, EC 1.1.1.35
   NAD + (S)-3-Hydroxyhexadecanoyl-CoA <=> H+ + NADH + 3-Oxopalmitoyl-CoA  (cytosol)
   Genes: scaffold00002_26389_27306

6. (S)-3-Hydroxydodecanoyl-CoA:NAD+ oxidoreductase, EC 1.1.1.35
   NAD + (S)-3-Hydroxydodecanoyl-CoA <=> H+ + NADH + 3-Oxododecanoyl-CoA  (cytosol)
   Genes: scaffold00002_26389_27306

7. (S)-Hydroxydecanoyl-CoA:NAD+ oxidoreductase, EC 1.1.1.35
   NAD + (S)-Hydroxydecanoyl-CoA <=> H+ + NADH + 3-Oxodecanoyl-CoA  (cytosol)
   Genes: scaffold00002_26389_27306

8. (S)-Hydroxyoctanoyl-CoA:NAD+ oxidoreductase, EC 1.1.1.35
   NAD + (S)-Hydroxyoctanoyl-CoA <=> H+ + NADH + 3-Oxooctanoyl-CoA  (cytosol)
   Genes: scaffold00002_26389_27306

9. 3alpha,7alpha,24-trihydroxy-5beta-cholestanoyl-CoA:NAD+ oxidoreductase, EC 1.1.1.35
   NAD + 3alpha,7alpha,24-Trihydroxy-5beta-cholestanoyl-CoA <=> H+ + NADH + 3alpha,7alpha-Dihydroxy-5beta-24-oxocholestanoyl-CoA  (cytosol)
   Genes: scaffold00002_26389_27306

10. 3alpha,7alpha,12alpha,24-tetrahydroxy-5beta-cholestanoyl-CoA:NAD+ oxidoreductase, EC 1.1.1.35
   NAD + 3alpha,7alpha,12alpha,24-Tetrahydroxy-5beta-cholestanoyl-CoA <=> H+ + NADH + 3alpha,7alpha,12alpha-Trihydroxy-5beta-24-oxocholestanoyl-CoA  (cytosol)
   Genes: scaffold00002_26389_27306

11. 3alpha,7alpha,12alpha,24-tetrahydroxy-5beta-cholestanoyl-CoA:NAD+ oxidoreductase, EC 1.1.1.35
   NAD + (24R,25R)-3alpha,7alpha,12alpha,24-Tetrahydroxy-5beta-cholestan-26- oyl-CoA <=> H+ + NADH + 3alpha,7alpha,12alpha-Trihydroxy-5beta-24-oxocholestanoyl-CoA  (cytosol)
   Genes: scaffold00002_26389_27306

12. (3S)-3-Hydroxyacyl-CoA:NAD+ oxidoreductase, EC 1.1.1.35
   NAD + (Hydroxymethylphenyl)succinyl-CoA <=> H+ + NADH + Benzoylsuccinyl-CoA  (cytosol)
   Genes: scaffold00002_26389_27306

13. (S)-3-hydroxyacyl-CoA:NAD+ oxidoreductase, EC 1.1.1.157
   H+ + NADH + 3-Oxoadipyl-CoA => NAD + (3S)-3-Hydroxyadipyl-CoA  (cytosol)
   Genes: scaffold00002_26389_27306 or scaffold00061_8722_7895

14. (3S)-3-Hydroxyacyl-CoA:NAD+ oxidoreductase, EC 1.1.1.35
   NAD + (S)-3-Hydroxyacyl-CoA <=> H+ + NADH + 3-Oxoacyl-CoA  (cytosol)
   Genes: scaffold00002_26389_27306

15. (S)-3-Hydroxytetradecanoyl-CoA:NAD+ oxidoreductase, EC 1.1.1.35
   H+ + NADH + 3-Oxotetradecanoyl-CoA => NAD + (S)-3-Hydroxytetradecanoyl-CoA  (cytosol)
   Genes: scaffold00002_26389_27306

16. rxn07680, EC 1.1.1.35
   NAD + 3-Hydroxy-OPC8-CoA <=> H+ + NADH + 3-Oxo-OPC8-CoA  (cytosol)
   Genes: scaffold00002_26389_27306

17. rxn07684, EC 1.1.1.35
   NAD + 3-Hydroxy-OPC6-CoA <=> H+ + NADH + 3-Oxo-OPC6-CoA  (cytosol)
   Genes: scaffold00002_26389_27306

18. rxn07688, EC 1.1.1.35
   NAD + 3-Hydroxy-OPC4-CoA <=> H+ + NADH + 3-Oxo-OPC4-CoA  (cytosol)
   Genes: scaffold00002_26389_27306

19. 3-hydroxy-5-methylhex-4-enoyl-CoA:NAD+ oxidoreductase, EC 1.1.1.35
   NAD + 3-Hydroxy-5-methylhex-4-enoyl-CoA <=> H+ + NADH + 5-Methyl-3-oxo-4-hexenoyl-CoA  (cytosol)
   Genes: scaffold00002_26389_27306

20. 3-hydroxyacyl-CoA dehydrogenase (3-oxooctadecanoyl-CoA), EC 1.1.1.35
   NAD + (S)-3-Hydroxyoctadecanoyl-CoA => H+ + NADH + 3-Oxostearoyl-CoA  (cytosol)
   Genes: scaffold00002_26389_27306

21. 3-Hydroxy-2-methylpropanoate:NAD+ oxidoreductase, EC 1.1.1.35
   NAD + (2R)-3-hydroxy-2-methylpropanoate <=> H+ + NADH + (2S)-2-methyl-3-oxopropanoate  (cytosol)
   Genes: scaffold00002_26389_27306